Pyrimidine salvage in Candidatus Cytomitobacter primus

Genome GCF_951805245.1 (Alphaproteobacteria); 1 of 11 orthologous groups present.

- NrdA, Ribonucleotide reductase alpha subunit (COG0209; EC 1.17.4.1): QQM06_RS02435 (WP_148971591.1, 1121 aa)
Not found in this genome: Cdd (COG0295), SsnA (COG0402), Upp (COG0035), PyrR (COG2065), Udk (COG0572), DeoA (COG0213), NrdB (COG0208), Tdk (COG1435), Udp (COG2820), URH1 (COG1957)
